S-adenosyl-L-methionine biosynthesis in Actinacidiphila rubida

Class: Amino-acid biosynthesis. Proteins placed by automatic annotation (unreviewed entries).

Sub-pathway: S-adenosyl-L-methionine from L-methionine
Step 1 of 1: methionine adenosyltransferase (EC 2.5.1.6). Genes: metK (SAMN05216267_1011149, A0A1H8K081), metK (SAMN05216267_103311, A0A1H8R6B5)
  L-methionine + ATP + H2O = S-adenosyl-L-methionine + phosphate + diphosphate [RHEA:21080]
